# Aminobenzoate degradation - Pseudomonas marginalis
KEGG pathway pmab00627
Organism: Pseudomonas marginalis (Prokaryotes > Bacteria > other Gammaproteobacteria > Pseudomonas)
Derived from the reference map by orthology, which does not show that the pathway is active here.
Only part of this genome's gene assignments is listed here.
Class: Metabolism > Xenobiotics biodegradation and metabolism

[Anthranilate degradation, anthranilate => catechol (module M00637, complete in this genome)]
Step 1: Anthranilate => Catechol. Anthranilate + Oxygen + NADH + H+ <=> Catechol + Ammonia + CO2 + NAD+ (R00823, EC 1.14.12.1). Catalysed by anthranilate 1,2-dioxygenase (deaminating, decarboxylating) large subunit: antA (U0037_26040); anthranilate 1,2-dioxygenase (deaminating, decarboxylating) small subunit: antB (U0037_26045); anthranilate 1,2-dioxygenase reductase component: antC (U0037_26050). Alternatively: Anthranilate + Oxygen + NADPH + H+ <=> Catechol + Ammonia + CO2 + NADP+ (R00825, EC 1.14.12.1). Catalysed by anthranilate 1,2-dioxygenase (deaminating, decarboxylating) large subunit: antA; anthranilate 1,2-dioxygenase (deaminating, decarboxylating) small subunit: antB; anthranilate 1,2-dioxygenase reductase component: antC.

[Further reactions]
  4-Hydroxybenzaldehyde => 4-Hydroxybenzoate. 4-Hydroxybenzaldehyde + NAD+ + H2O <=> 4-Hydroxybenzoate + NADH + H+ (R01293, EC 1.2.1.28). Catalysed by benzaldehyde dehydrogenase (NAD): U0037_16525.
  Benzaldehyde => Benzoate. Benzaldehyde + NAD+ + H2O <=> Benzoate + NADH + H+ (R01419, EC 1.2.1.28). Catalysed by benzaldehyde dehydrogenase (NAD): U0037_16525.
  Phenol => 4-Hydroxybenzoate. 4-Hydroxybenzoate <=> Phenol + CO2 (R01238, EC 4.1.1.61). Catalysed by flavin prenyltransferase: ubiX (U0037_27300).
  Benzonitrile => Benzoate. Benzonitrile + 2 H2O <=> Benzoate + Ammonia (R05591, EC 3.5.5.1). Catalysed by nitrilase: U0037_13560.
  Benzonitrile => Benzamide. Benzonitrile + H2O <=> Benzamide (R05596, EC 4.2.1.84). Catalysed by nitrile hydratase subunit alpha: nthA (U0037_16035); nitrile hydratase subunit beta: nthB (U0037_16040).

[Modules complete in this genome]
  Anthranilate degradation, anthranilate => catechol (M00637)
